One subsystem of EMBL GEMs Magnetospirillum magneticum AMB 1, a genome-scale metabolic model of Magnetospirillum magneticum AMB 1: 4 reactions and 3 genes.
The model file names no subsystems; reactions are grouped by the subsystem or pathway that their identifiers have in BiGG, VMH, KEGG or MetaCyc, so a group may be only a fragment of its pathway.

reaction | equation | compartment | EC | gene rule | PMID
Methylglyoxal synthase | Dihydroxyacetone phosphate → Methylglyoxal + Phosphate | cytosol | 4.2.3.3 | WP_043744443.1 (can also be spontaneous) | -
L-Lactaldehyde:NADP+ 1-oxidoreductase | H+ + Methylglyoxal + NADPH → L-Lactaldehyde + NADP+ | cytosol | 1.2.1.49 | - | -
Lactoylglutathione lyase | Reduced glutathione + Methylglyoxal → (R)-S-Lactoylglutathione | cytosol | 4.4.1.5 | WP_011384864.1 | -
Hydroxyacylglutathione hydrolase | H2O + (R)-S-Lactoylglutathione → Reduced glutathione + H+ + D-Lactate | cytosol | 3.1.2.6 | WP_050750796.1 | -

Subsystem: Methylglyoxal Metabolism